A KEGG organism pathway
Organism: Bradyrhizobium huanghuaihaiense CB3035
Derived from the reference map by orthology, which does not show that the pathway is active here.
Only part of this genome's gene assignments is listed here.

Reactions:
- Pyruvate => (S)-2-Acetolactate. (S)-2-Acetolactate + CO2 <=> 2 Pyruvate (R00226, EC 2.2.1.6). Catalysed by acetolactate synthase I/III small subunit: ilvN (N2603_12890).
- 2-Oxobutanoate => (S)-2-Aceto-2-hydroxybutanoate. Pyruvate + 2-Oxobutanoate <=> (S)-2-Aceto-2-hydroxybutanoate + CO2 (R08648, EC 2.2.1.6). Catalysed by acetolactate synthase I/III small subunit: ilvN.
- (R)-2-Methylmalate => 2-Methylmaleate. (R)-2-Methylmalate <=> 2-Methylmaleate + H2O (R03896, EC 4.2.1.35). Catalysed by 3-isopropylmalate/(R)-2-methylmalate dehydratase small subunit: leuD (N2603_01720).
- 2-Methylmaleate => D-erythro-3-Methylmalate. 2-Methylmaleate + H2O <=> D-erythro-3-Methylmalate (R03898, EC 4.2.1.35). Catalysed by 3-isopropylmalate/(R)-2-methylmalate dehydratase small subunit: leuD.
- alpha-Isopropylmalate <=> 2-Isopropylmaleate. alpha-Isopropylmalate <=> 2-Isopropylmaleate + H2O (R03968, EC 4.2.1.33). Catalysed by 3-isopropylmalate/(R)-2-methylmalate dehydratase small subunit: leuD.
- (2R,3S)-3-Isopropylmalate <=> 2-Isopropylmaleate. (2R,3S)-3-Isopropylmalate <=> 2-Isopropylmaleate + H2O (R04001, EC 4.2.1.33). Catalysed by 3-isopropylmalate/(R)-2-methylmalate dehydratase small subunit: leuD.

Name of this pathway: Valine, leucine and isoleucine biosynthesis - Bradyrhizobium huanghuaihaiense CB3035
KEGG pathway bhua00290
Class: Metabolism > Amino acid metabolism

Modules complete in this genome:
- Isoleucine biosynthesis, threonine => 2-oxobutanoate => isoleucine (M00570)
